Type III secretion system in Salicibibacter kimchii NKC1-1

Genome GCF_003336365.1 (Bacilli); 6 of 37 orthologous groups present.

- FlgN, Flagellar biosynthesis/type III secretory pathway chaperone FlgN (COG3418): DT065_RS09970 (WP_160112491.1, 166 aa)
- MltE, Lytic murein transglycosylase or regulatory protein (may contain LysM/invasin domain), includes type III secretion system proteins IagB/IpgF/YsaH (COG0741): DT065_RS06285 (WP_227002745.1, 225 aa)
- SctL, Flagellar biosynthesis/Type III secretion system stator protein FliH/YscL/OrgB/HrpE, SctL family (COG1317): DT065_RS03260 (WP_160112375.1, 263 aa)
- SctN, Flagellar biosynthesis/Type III secretion system ATPase FliI/YscN/InvC/EscN, SctN family (COG1157): DT065_RS03255 (WP_114370851.1, 439 aa)
- SctQ, Flagellar biosynthesis/Type III secretion system protein FliN/YscQ/SpaO/HrcQ, SctQ family (COG1886): DT065_RS03215 (WP_114370837.1, 398 aa)
- YlqH, Type III secretion system substrate exporter, FlhB-like (COG2257): DT065_RS04785 (WP_114371366.1, 95 aa)
Not found in this genome: LcrH (COG6021), LcrQ (COG6030), SctA (COG6009), SctB (COG6010), SctD (COG6011), SctE (COG5613), SctF (COG6012), SctG (COG3126), SctI (COG6013), SctJ (COG4669), SctK (COG6014), SctO (COG6015), SctP (COG6016), SctR (COG4790), SctS (COG4794), SctT (COG4791), SctU (COG4792), SctV (COG4789), SctW (COG6017), SycN (COG6023), TyeA (COG6024), YopE (COG6025), YopH (COG5599), YopM (COG4886), YopP (COG6026), YopR (COG6028), YopT (COG6029), YscB (COG6020), YscE (COG6019), YscG (COG6018), YscX (COG6022)
